MapMan bin: RNA processing > organelle machinery > pre-mRNA splicing > plastidial RNA splicing > group-II intron splicing > splicing factor (PBF2)
Species: Physcomitrium patens
Database: MapMan bin assignment (PLAZA 5.0)
Identifier: 16.11.4.1.1.12
Parent bin: RNA processing > organelle machinery > pre-mRNA splicing > plastidial RNA splicing > group-II intron splicing

Genes assigned to this bin (2):
- LOC112279825 (uncharacterized LOC112279825)
- LOC112281654 (pentatricopeptide repeat-containing protein At3g42630)
